# Tyrosine metabolism - Leptospira cinconiae
KEGG pathway lcin00350
Organism: Leptospira cinconiae (Prokaryotes > Bacteria > Spirochaetota > Leptospira)
Derived from the reference map by orthology, which does not show that the pathway is active here.
Only part of this genome's gene assignments is listed here.
Class: Metabolism > Amino acid metabolism

## Reactions
  L-Tyrosine <=> 3-(4-Hydroxyphenyl)pyruvate. L-Tyrosine + 2-Oxoglutarate <=> 3-(4-Hydroxyphenyl)pyruvate + L-Glutamate (R00734, EC 2.6.1.9). Catalysed by histidinol-phosphate aminotransferase: hisC (AB3N61_05295).
  3,4-Dihydroxyphenylethyleneglycol <=> 3,4-Dihydroxymandelaldehyde. 3,4-Dihydroxyphenylethyleneglycol + NAD+ <=> 3,4-Dihydroxymandelaldehyde + NADH + H+ (R04880, EC 1.1.1.1). Catalysed by alcohol dehydrogenase, propanol-preferring: AB3N61_03785.
